Organism: Cardamine hirsuta
Source: MapMan bin assignment (PLAZA 5.0)

Genes assigned to this bin (1):
- CARHR190240

MapMan bin: Nucleotide metabolism > pyrimidines > de novo biosynthesis > dihydroorotate dehydrogenase
Identifier: 6.2.1.4
Parent bin: Nucleotide metabolism > pyrimidines > de novo biosynthesis
